A KEGG organism pathway
Organism: Hyphococcus formosus (Prokaryotes > Bacteria > Alphaproteobacteria > Hyphococcus)
Derived from the reference map by orthology, which does not show that the pathway is active here.
Only part of this genome's gene assignments is listed here.

## Reactions
Propenoyl-CoA <=> 3-Hydroxypropionyl-CoA. 3-Hydroxypropionyl-CoA <=> Propenoyl-CoA + H2O (R03045, EC 4.2.1.17). Catalysed by 3-hydroxyacyl-CoA dehydrogenase / enoyl-CoA hydratase / 3-hydroxybutyryl-CoA epimerase: ABFZ83_05200.
Oxaloacetate + Propanoyl-CoA <=> 2-Methylcitrate. 2-Methylcitrate + CoA <=> Propanoyl-CoA + Oxaloacetate + H2O (R00931, EC 2.3.3.5). Catalysed by 2-methylcitrate synthase: ABFZ83_02855.
2-Methylcitrate => (Z)-But-2-ene-1,2,3-tricarboxylate. 2-Methylcitrate <=> (Z)-But-2-ene-1,2,3-tricarboxylate + H2O (R04424, EC 4.2.1.79). Catalysed by 2-methylcitrate dehydratase: ABFZ83_02835.
(Z)-But-2-ene-1,2,3-tricarboxylate <=> (2S,3R)-3-Hydroxybutane-1,2,3-tricarboxylate. (2S,3R)-3-Hydroxybutane-1,2,3-tricarboxylate <=> (Z)-But-2-ene-1,2,3-tricarboxylate + H2O (R04425, EC 4.2.1.99). Catalysed by aconitate hydratase A / 2-methylisocitrate dehydratase: acnA (ABFZ83_09550).
(2S,3R)-3-Hydroxybutane-1,2,3-tricarboxylate <=> Succinate. (2S,3R)-3-Hydroxybutane-1,2,3-tricarboxylate <=> Pyruvate + Succinate (R00409, EC 4.1.3.30). Catalysed by isocitrate/methylisocitrate lyase: aceA (ABFZ83_11310); methylisocitrate lyase: prpB (ABFZ83_02845).
Propanoyl-CoA <=> Propionyladenylate. Propionyladenylate + CoA <=> AMP + Propanoyl-CoA (R00926, EC 6.2.1.1). Catalysed by acetyl-CoA synthetase: acs (ABFZ83_05345).
Propionyladenylate <=> Propanoate. ATP + Propanoate <=> Diphosphate + Propionyladenylate (R01354, EC 6.2.1.1). Catalysed by acetyl-CoA synthetase: acs.
Thiamin diphosphate + 2-Oxobutanoate => 2-(alpha-Hydroxypropyl)thiamine diphosphate. 2-Oxobutanoate + Thiamin diphosphate <=> 2-(alpha-Hydroxypropyl)thiamine diphosphate + CO2 (R10996, EC 1.2.4.4). Catalysed by 2-oxoisovalerate dehydrogenase E1 component subunit beta: ABFZ83_01270.
2-(alpha-Hydroxypropyl)thiamine diphosphate + Enzyme N6-(lipoyl)lysine <=> Enzyme N6-(S-propyldihydrolipoyl)lysine + Thiamin diphosphate (R10997, EC 1.2.4.4). Catalysed by 2-oxoisovalerate dehydrogenase E1 component subunit beta: ABFZ83_01270.
Enzyme N6-(dihydrolipoyl)lysine => Enzyme N6-(lipoyl)lysine. Enzyme N6-(dihydrolipoyl)lysine + NAD+ <=> Enzyme N6-(lipoyl)lysine + NADH + H+ (R07618, EC 1.8.1.4). Catalysed by dihydrolipoyl dehydrogenase: lpdA (ABFZ83_01280), lpdA (ABFZ83_04080), lpdA (ABFZ83_10540).
beta-Alanine <=> 3-Oxopropanoate. beta-Alanine + 2-Oxoglutarate <=> 3-Oxopropanoate + L-Glutamate (R00908, EC 2.6.1.19). Catalysed by 4-aminobutyrate aminotransferase: gabT (ABFZ83_03815); 4-aminobutyrate aminotransferase / (S)-3-amino-2-methylpropionate transaminase / 5-aminovalerate transaminase: gabT (ABFZ83_07340).
Acetyl-CoA => Malonyl-CoA. ATP + Acetyl-CoA + HCO3- <=> ADP + Orthophosphate + Malonyl-CoA (R00742, EC 6.4.1.2). Catalysed by acetyl-CoA carboxylase, biotin carboxylase subunit: accC (ABFZ83_01480); acetyl-CoA carboxylase carboxyl transferase subunit beta: accD (ABFZ83_11195); acetyl-CoA carboxylase biotin carboxyl carrier protein: accB (ABFZ83_01485).
Succinate <=> Succinyl-CoA. ATP + Succinate + CoA <=> ADP + Orthophosphate + Succinyl-CoA (R00405, EC 6.2.1.5). Catalysed by succinyl-CoA synthetase alpha subunit: sucD (ABFZ83_10555); succinyl-CoA synthetase beta subunit: sucC (ABFZ83_10575).

This pathway is Propanoate metabolism - Hyphococcus formosus.
KEGG pathway hfo00640
Class: Metabolism > Carbohydrate metabolism

## Modules complete in this genome
Methylcitrate cycle (M00982)
